Chromatin organisation > post-translational histone modification > histone lysine methylation > COMPASS histone trimethylation complex > auxiliary component S2Lb
Secale cereale, MapMan bin assignment (PLAZA 5.0)

Identifier: 12.3.3.1.4
Parent bin: Chromatin organisation > post-translational histone modification > histone lysine methylation > COMPASS histone trimethylation complex

Genes assigned to this bin (1):
- GWHGASIY018688
